Protein translocation > nucleus > nuclear pore complex (NPC) > transmembrane ring > nucleoporin (GP210)
Lotus japonicus, MapMan bin assignment (MapMan store resource 543)

Identifier: 23.5.1.4.1
Parent bin: Protein translocation > nucleus > nuclear pore complex (NPC) > transmembrane ring

Genes assigned to this bin (1):
- lotjagi2g1v0241300
